UMP biosynthesis via de novo pathway in Paenibacillus lautus

Class: Pyrimidine metabolism. Proteins placed by automatic annotation (unreviewed entries).

Sub-pathway: (S)-dihydroorotate from bicarbonate
Step 1 of 3: carbamoyl-phosphate synthase (glutamine-hydrolyzing) (EC 6.3.5.5); glutaminase (EC 3.5.1.2). Genes: carA (D5F53_20425, A0A385TPD1)
  hydrogencarbonate + L-glutamine + 2 ATP + H2O = carbamoyl phosphate + L-glutamate + 2 ADP + phosphate + 2 H(+) [RHEA:18633]
  L-glutamine + H2O = L-glutamate + NH4(+) [RHEA:15889]
Step 1 of 3: carbamoyl-phosphate synthase (glutamine-hydrolyzing) (EC 6.3.5.5); carbamoyl-phosphate synthase (ammonia) (EC 6.3.4.16). Genes: carB (D5F53_20420, A0A385TW91)
  hydrogencarbonate + L-glutamine + 2 ATP + H2O = carbamoyl phosphate + L-glutamate + 2 ADP + phosphate + 2 H(+) [RHEA:18633]
  hydrogencarbonate + NH4(+) + 2 ATP = carbamoyl phosphate + 2 ADP + phosphate + 2 H(+) [RHEA:18029]
Step 2 of 3: aspartate carbamoyltransferase (EC 2.1.3.2). Genes: pyrB (D5F53_20435, A0A385TQY8)
  carbamoyl phosphate + L-aspartate = N-carbamoyl-L-aspartate + phosphate + H(+) [RHEA:20013]
Step 3 of 3: dihydroorotase (EC 3.5.2.3). Genes: pyrC (D5F53_20430, A0A385TT31)
  (S)-dihydroorotate + H2O = N-carbamoyl-L-aspartate + H(+) [RHEA:24296]

Sub-pathway: orotate from (S)-dihydroorotate (quinone route)
Step 1 of 1: dihydroorotate dehydrogenase (quinone) (EC 1.3.5.2); dihydroorotate dehydrogenase (NAD(+)) (EC 1.3.1.14). Genes: pyrD (D5F53_07260, A0A385THF9)
  (S)-dihydroorotate + a quinone = orotate + a quinol [RHEA:30187]
  (S)-dihydroorotate + NAD(+) = orotate + NADH + H(+) [RHEA:13513]

Sub-pathway: UMP from orotate
Step 1 of 2: orotate phosphoribosyltransferase (EC 2.4.2.10). Genes: pyrE (D5F53_20410, A0A385TPH0)
  orotidine 5'-phosphate + diphosphate = orotate + 5-phospho-alpha-D-ribose 1-diphosphate [RHEA:10380]
Step 2 of 2: orotidine-5'-phosphate decarboxylase (EC 4.1.1.23). Genes: pyrF (D5F53_20415, A0A385TRY9)
  orotidine 5'-phosphate + H(+) = UMP + CO2 [RHEA:11596]

Not placed at a step:
Member: dihydroorotate oxidase (fumarate) (EC 1.3.98.1). Genes: pyrD (D5F53_27515, A0A385TTQ6)
  (S)-dihydroorotate + fumarate = orotate + succinate [RHEA:30059]
  (S)-dihydroorotate + A = orotate + AH2 [RHEA:18073]
